A KEGG organism pathway
Organism: Ascochyta rabiei (Eukaryotes > Fungi > Ascomycetes > Dothideomycetes)
Derived from the reference map by orthology, which does not show that the pathway is active here.

## Reactions
(Gal)1 (GlcNAc)2 (S)1 => (Gal)1 (GlcNAc)1 (S)1. G13074 + H2O <=> G01391 + N-Acetyl-D-glucosamine (R07809, EC 3.2.1.52). Catalysed by hexosaminidase: EKO05_0001052, EKO05_0007663, EKO05_0009730.
(Gal)1 (GlcNAc)2 (S)2 => (Gal)1 (GlcNAc)1 (S)1. G13073 + H2O <=> G01391 + N-Acetyl-D-glucosamine 6-sulfate (R07810, EC 3.2.1.52). Catalysed by hexosaminidase: EKO05_0001052, EKO05_0007663, EKO05_0009730.
(GlcA)1 (GlcNAc)2 <=> (GlcA)1 (GlcNAc)1. G00711 + H2O <=> G10008 + N-Acetyl-D-glucosamine (R10831, EC 3.2.1.52). Catalysed by beta-N-acetylhexosaminidase: EKO05_0004856.

This pathway is Glycosaminoglycan degradation - Ascochyta rabiei.
KEGG pathway arab00531
Class: Metabolism > Glycan biosynthesis and metabolism
